Organism: Chara braunii
Source: MapMan bin assignment (PLAZA 5.0)

Genes assigned to this bin (1):
- CBR_g38541

MapMan bin: Protein homeostasis > ubiquitin-proteasome system > 26S proteasome > 20S core particle > beta-type components > component beta type-7
Identifier: 19.2.5.1.2.7
Parent bin: Protein homeostasis > ubiquitin-proteasome system > 26S proteasome > 20S core particle > beta-type components
